One subsystem of phaeogem Pylaiella littoralis, a genome-scale metabolic model of Pylaiella littoralis: 3 reactions and 12 genes.

1. alpha-D-Glucose 1-phosphate 1,6-phosphomutase
   α-D-glucopyranose 1-phosphate <=> D-glucopyranose 6-phosphate  (cytosol)
   Genes: (P_littoralis_Contig161_61_1) or (P_littoralis_Contig10_144_2) or (P_littoralis_Contig31_4_1) or (P_littoralis_Contig605_1_3) or (P_littoralis_Contig449_27_1) or (P_littoralis_Contig15_25_1) or (P_littoralis_Contig186_115_1) or (P_littoralis_Contig688_17_1) or (P_littoralis_Contig994_13_1 and P_littoralis_Contig154_103_1 and P_littoralis_Contig15_25_1) or (P_littoralis_Contig994_13_1)

2. (1->4)-alpha-D-glucan:(1->4)-alpha-D-glucan 6-alpha-D-[(1->4)-alpha-D-glucano]-transferase
   a (1→4)-α-D-glucan => a glycogen  (cytosol)
   Genes: P_littoralis_Contig487_20_1

3. ADP-glucose:1,4-alpha-D-glucan 4-alpha-D-glucosyltransferase
   ADP-α-D-glucose + a (1→4)-α-D-glucan <=> ADP + a (1→4)-α-D-glucan  (cytosol)
   Genes: P_littoralis_Contig304_38_1

Subsystem: glycogen biosynthesis I (from ADP-D-Glucose)